A KEGG organism pathway
Organism: Heyndrickxia oleronia (Prokaryotes > Bacteria > Bacilli > Heyndrickxia)
The steps and any description are KEGG's general ones. This genome's genes are matched to them by orthology.

[Reaction sequence 1]
1. Palmitoyl-CoA => trans-Hexadec-2-enoyl-CoA. Palmitoyl-CoA + FAD <=> trans-Hexadec-2-enoyl-CoA + FADH2 (R01279, EC 1.3.8.7). Catalysed by acyl-CoA dehydrogenase: I5818_02245.
2. trans-Hexadec-2-enoyl-CoA <=> (S)-3-Hydroxyhexadecanoyl-CoA. (S)-3-Hydroxyhexadecanoyl-CoA <=> trans-Hexadec-2-enoyl-CoA + H2O (R04738, EC 4.2.1.17). Catalysed by enoyl-CoA hydratase: I5818_18815; enoyl-CoA hydratase: I5818_08435.
3. (S)-3-Hydroxyhexadecanoyl-CoA <=> 3-Oxopalmitoyl-CoA. (S)-3-Hydroxyhexadecanoyl-CoA + NAD+ <=> 3-Oxopalmitoyl-CoA + NADH + H+ (R04737, EC 1.1.1.35). Catalysed by 3-hydroxyacyl-CoA dehydrogenase: I5818_01225; 3-hydroxyacyl-CoA dehydrogenase: I5818_07005.
4. 3-Oxopalmitoyl-CoA <=> Tetradecanoyl-CoA + Acetyl-CoA. Tetradecanoyl-CoA + Acetyl-CoA <=> CoA + 3-Oxopalmitoyl-CoA (R03991, EC 2.3.1.16). Catalysed by acetyl-CoA acyltransferase: I5818_02250, I5818_07010.
5. Tetradecanoyl-CoA => trans-Tetradec-2-enoyl-CoA. Tetradecanoyl-CoA + FAD <=> trans-Tetradec-2-enoyl-CoA + FADH2 (R03990, EC 1.3.8.7). Catalysed by acyl-CoA dehydrogenase: I5818_02245.
6. trans-Tetradec-2-enoyl-CoA <=> (S)-3-Hydroxytetradecanoyl-CoA. (S)-3-Hydroxytetradecanoyl-CoA <=> trans-Tetradec-2-enoyl-CoA + H2O (R04740, EC 4.2.1.17). Catalysed by enoyl-CoA hydratase: I5818_18815; enoyl-CoA hydratase: I5818_08435.
7. (S)-3-Hydroxytetradecanoyl-CoA <=> 3-Oxotetradecanoyl-CoA. (S)-3-Hydroxytetradecanoyl-CoA + NAD+ <=> 3-Oxotetradecanoyl-CoA + NADH (R04739, EC 1.1.1.35). Catalysed by 3-hydroxyacyl-CoA dehydrogenase: I5818_01225; 3-hydroxyacyl-CoA dehydrogenase: I5818_07005.
8. 3-Oxotetradecanoyl-CoA <=> Lauroyl-CoA + Acetyl-CoA. Lauroyl-CoA + Acetyl-CoA <=> CoA + 3-Oxotetradecanoyl-CoA (R03858, EC 2.3.1.16). Catalysed by acetyl-CoA acyltransferase: I5818_02250, I5818_07010.
9. Lauroyl-CoA => 2-trans-Dodecenoyl-CoA. Lauroyl-CoA + FAD <=> 2-trans-Dodecenoyl-CoA + FADH2 (R03857, EC 1.3.8.7). Catalysed by acyl-CoA dehydrogenase: I5818_02245.
10. 2-trans-Dodecenoyl-CoA <=> (S)-3-Hydroxydodecanoyl-CoA. (S)-3-Hydroxydodecanoyl-CoA <=> 2-trans-Dodecenoyl-CoA + H2O (R04170, EC 4.2.1.17). Catalysed by enoyl-CoA hydratase: I5818_18815; enoyl-CoA hydratase: I5818_08435.
11. (S)-3-Hydroxydodecanoyl-CoA <=> 3-Oxododecanoyl-CoA. (S)-3-Hydroxydodecanoyl-CoA + NAD+ <=> 3-Oxododecanoyl-CoA + NADH + H+ (R04741, EC 1.1.1.35). Catalysed by 3-hydroxyacyl-CoA dehydrogenase: I5818_01225; 3-hydroxyacyl-CoA dehydrogenase: I5818_07005.
12. 3-Oxododecanoyl-CoA <=> Decanoyl-CoA + Acetyl-CoA. Decanoyl-CoA + Acetyl-CoA <=> CoA + 3-Oxododecanoyl-CoA (R04742, EC 2.3.1.16). Catalysed by acetyl-CoA acyltransferase: I5818_02250, I5818_07010.
13. Decanoyl-CoA => trans-Dec-2-enoyl-CoA. Decanoyl-CoA + FAD <=> trans-Dec-2-enoyl-CoA + FADH2 (R04754, EC 1.3.8.7). Catalysed by acyl-CoA dehydrogenase: I5818_02245.
14. trans-Dec-2-enoyl-CoA <=> (S)-Hydroxydecanoyl-CoA. (S)-Hydroxydecanoyl-CoA <=> trans-Dec-2-enoyl-CoA + H2O (R04744, EC 4.2.1.17). Catalysed by enoyl-CoA hydratase: I5818_18815; enoyl-CoA hydratase: I5818_08435.
15. (S)-Hydroxydecanoyl-CoA <=> 3-Oxodecanoyl-CoA. (S)-Hydroxydecanoyl-CoA + NAD+ <=> 3-Oxodecanoyl-CoA + NADH + H+ (R04743, EC 1.1.1.35). Catalysed by 3-hydroxyacyl-CoA dehydrogenase: I5818_01225; 3-hydroxyacyl-CoA dehydrogenase: I5818_07005.
16. 3-Oxodecanoyl-CoA <=> Octanoyl-CoA + Acetyl-CoA. Octanoyl-CoA + Acetyl-CoA <=> CoA + 3-Oxodecanoyl-CoA (R03778, EC 2.3.1.16). Catalysed by acetyl-CoA acyltransferase: I5818_02250, I5818_07010.
17. Octanoyl-CoA => trans-Oct-2-enoyl-CoA. Octanoyl-CoA + FAD <=> trans-Oct-2-enoyl-CoA + FADH2 (R03777, EC 1.3.8.7). Catalysed by acyl-CoA dehydrogenase: I5818_02245.
18. trans-Oct-2-enoyl-CoA <=> (S)-3-Hydroxyoctanoyl-CoA. (S)-3-Hydroxyoctanoyl-CoA <=> trans-Oct-2-enoyl-CoA + H2O (R04746, EC 4.2.1.17). Catalysed by enoyl-CoA hydratase: I5818_18815; enoyl-CoA hydratase: I5818_08435.
19. (S)-3-Hydroxyoctanoyl-CoA <=> 3-Oxooctanoyl-CoA. (S)-3-Hydroxyoctanoyl-CoA + NAD+ <=> 3-Oxooctanoyl-CoA + NADH + H+ (R04745, EC 1.1.1.35). Catalysed by 3-hydroxyacyl-CoA dehydrogenase: I5818_01225; 3-hydroxyacyl-CoA dehydrogenase: I5818_07005.
20. 3-Oxooctanoyl-CoA <=> Hexanoyl-CoA + Acetyl-CoA. Hexanoyl-CoA + Acetyl-CoA <=> CoA + 3-Oxooctanoyl-CoA (R04747, EC 2.3.1.16). Catalysed by acetyl-CoA acyltransferase: I5818_02250, I5818_07010.
21. Hexanoyl-CoA => trans-Hex-2-enoyl-CoA. Hexanoyl-CoA + FAD <=> trans-Hex-2-enoyl-CoA + FADH2 (R04751, EC 1.3.8.1, 1.3.8.7). Catalysed by butyryl-CoA dehydrogenase: I5818_24640; acyl-CoA dehydrogenase: I5818_02245.
22. trans-Hex-2-enoyl-CoA <=> (S)-Hydroxyhexanoyl-CoA. (S)-Hydroxyhexanoyl-CoA <=> trans-Hex-2-enoyl-CoA + H2O (R04749, EC 4.2.1.17). Catalysed by enoyl-CoA hydratase: I5818_18815.
23. (S)-Hydroxyhexanoyl-CoA <=> 3-Oxohexanoyl-CoA. (S)-Hydroxyhexanoyl-CoA + NAD+ <=> 3-Oxohexanoyl-CoA + NADH + H+ (R04748, EC 1.1.1.35). Catalysed by 3-hydroxyacyl-CoA dehydrogenase: I5818_01225; 3-hydroxyacyl-CoA dehydrogenase: I5818_07005.
24. 3-Oxohexanoyl-CoA <=> Butanoyl-CoA + Acetyl-CoA. Acetyl-CoA + Butanoyl-CoA <=> CoA + 3-Oxohexanoyl-CoA (R01177, EC 2.3.1.16, 2.3.1.9). Catalysed by acetyl-CoA C-acetyltransferase: I5818_09965, I5818_14540, I5818_24655; acetyl-CoA acyltransferase: I5818_02250, I5818_07010.
25. Butanoyl-CoA => Crotonoyl-CoA. Butanoyl-CoA + FAD <=> FADH2 + Crotonoyl-CoA (R01175, EC 1.3.8.1, 1.3.8.7). Catalysed by butyryl-CoA dehydrogenase: I5818_24640; acyl-CoA dehydrogenase: I5818_02245.
26. Crotonoyl-CoA <=> (S)-3-Hydroxybutanoyl-CoA. (S)-3-Hydroxybutanoyl-CoA <=> Crotonoyl-CoA + H2O (R03026, EC 4.2.1.17). Catalysed by enoyl-CoA hydratase: I5818_18815; enoyl-CoA hydratase: I5818_08435.
27. (S)-3-Hydroxybutanoyl-CoA <=> Acetoacetyl-CoA. (S)-3-Hydroxybutanoyl-CoA + NAD+ <=> Acetoacetyl-CoA + NADH + H+ (R01975, EC 1.1.1.35). Catalysed by 3-hydroxyacyl-CoA dehydrogenase: I5818_01225; 3-hydroxyacyl-CoA dehydrogenase: I5818_07005.
28. Acetoacetyl-CoA <=> Acetyl-CoA. 2 Acetyl-CoA <=> CoA + Acetoacetyl-CoA (R00238, EC 2.3.1.16, 2.3.1.9). Catalysed by acetyl-CoA C-acetyltransferase: I5818_09965, I5818_14540, I5818_24655; acetyl-CoA acyltransferase: I5818_02250, I5818_07010.

[Further reactions]
- Hexadecanoic acid <=> Palmitoyl-CoA. ATP + Hexadecanoic acid + CoA <=> AMP + Palmitoyl-CoA + Diphosphate (R01280, EC 6.2.1.3). Catalysed by long-chain-fatty-acid---CoA ligase: I5818_08425, I5818_14535, I5818_17625.
- Primary alcohol <=> Aldehyde. Primary alcohol + NAD+ <=> Aldehyde + NADH + H+ (R00623, EC 1.1.1.1). Catalysed by alcohol dehydrogenase: I5818_20425; S-(hydroxymethyl)glutathione dehydrogenase / alcohol dehydrogenase: I5818_03255.
- Aldehyde <=> Fatty acid. Aldehyde + NAD+ + H2O <=> Fatty acid + NADH + H+ (R00631, EC 1.2.1.3). Catalysed by aldehyde dehydrogenase (NAD+): I5818_11200, I5818_12035, I5818_17975.

This pathway is Fatty acid degradation - Heyndrickxia oleronia.
KEGG pathway bou00071
Class: Metabolism > Lipid metabolism

[Modules complete in this genome]
- beta-Oxidation, acyl-CoA synthesis (M00086)
- beta-Oxidation (M00087)
